# Lipid metabolism > glycerolipid biosynthesis > phosphatidylethanolamine > mitochondrial phosphatidylserine decarboxylation pathway > membrane juxtaposition-dependent route > MICOS complex > component DGS1

Organism: Brachypodium distachyon
Source: MapMan bin assignment (PLAZA 5.0)

Genes assigned to this bin (1):
- LOC100839129 (protein DGS1, mitochondrial)

Identifier: 5.2.4.3.2.1.3
Parent bin: Lipid metabolism > glycerolipid biosynthesis > phosphatidylethanolamine > mitochondrial phosphatidylserine decarboxylation pathway > membrane juxtaposition-dependent route > MICOS complex
